Mureine biosynthesis in Floricoccus penangensis ML061-4

Genome GCF_023704295.1 (Bacilli); 11 of 11 orthologous groups present.

- MurA, UDP-N-acetylglucosamine enolpyruvyl transferase (COG0766; EC 2.5.1.7): KIW23_RS01445 (WP_251315125.1, 419 aa), KIW23_RS06940 (WP_070787765.1, 425 aa)
  phosphoenolpyruvate + UDP-N-acetyl-alpha-D-glucosamine = UDP-N-acetyl-3-O-(1-carboxyvinyl)-alpha-D-glucosamine + phosphate
- MurB, UDP-N-acetylmuramate dehydrogenase (COG0812; 1.3.1.98): KIW23_RS06200 (WP_251315666.1, 302 aa)
  UDP-N-acetyl-alpha-D-muramate + NADP(+) = UDP-N-acetyl-3-O-(1-carboxyvinyl)-alpha-D-glucosamine + NADPH + H(+)
- MurC, UDP-N-acetylmuramate-alanine ligase (COG0773; EC 6.3.2.8): KIW23_RS07465 (WP_251314411.1, 443 aa)
  UDP-N-acetyl-alpha-D-muramate + L-alanine + ATP = UDP-N-acetyl-alpha-D-muramoyl-L-alanine + ADP + phosphate + H(+)
- MurD, UDP-N-acetylmuramoylalanine-D-glutamate ligase (COG0771; EC 6.3.2.9): KIW23_RS08160 (WP_251314512.1, 452 aa)
  UDP-N-acetyl-alpha-D-muramoyl-L-alanine + D-glutamate + ATP = UDP-N-acetyl-alpha-D-muramoyl-L-alanyl-D-glutamate + ADP + phosphate + H(+)
- MurE, UDP-N-acetylmuramyl tripeptide synthase (COG0769; EC 6.3.2.13): KIW23_RS06085 (WP_251314215.1, 450 aa), KIW23_RS09120 (WP_251314705.1, 484 aa)
  UDP-N-acetyl-alpha-D-muramoyl-L-alanyl-D-glutamate + meso-2,6-diaminopimelate + ATP = UDP-N-acetyl-alpha-D-muramoyl-L-alanyl-gamma-D-glutamyl-meso-2,6-diaminopimelate + ADP + phosphate + H(+)
- MurF, UDP-N-acetylmuramyl pentapeptide synthase (COG0770; EC 6.3.2.10): KIW23_RS03115 (WP_251315317.1, 452 aa)
  UDP-N-acetyl-alpha-D-muramoyl-L-alanyl-gamma-D-glutamyl-L-lysine + D-alanyl-D-alanine + ATP = UDP-N-acetyl-alpha-D-muramoyl-L-alanyl-gamma-D-glutamyl-L-lysyl-D-alanyl-D-alanine + ADP + phosphate + H(+)
- Rfe, UDP-N-acetylmuramyl pentapeptide phosphotransferase/UDP-N-acetylglucosamine-1-phosphate transferase (COG0472; EC 2.7.8.13): KIW23_RS04155 (WP_251315480.1, 331 aa), KIW23_RS06905 (WP_251314334.1, 374 aa)
  UDP-N-acetyl-alpha-D-muramoyl-L-alanyl-gamma-D-glutamyl-L-lysyl-D-alanyl-D-alanine + di-trans,octa-cis-undecaprenyl phosphate = Mur2Ac(oyl-L-Ala-gamma-D-Glu-L-Lys-D-Ala-D-Ala)-di-trans,octa-cis-undecaprenyl diphosphate + UMP
- MurG, UDP-N-acetylglucosamine:LPS N-acetylglucosamine transferase (COG0707; EC 2.4.1.227): KIW23_RS08155 (WP_251314511.1, 363 aa), KIW23_RS08540 (WP_251314596.1, 342 aa)
  Mur2Ac(oyl-L-Ala-gamma-D-Glu-L-Lys-D-Ala-D-Ala)-di-trans,octa-cis-undecaprenyl diphosphate + UDP-N-acetyl-alpha-D-glucosamine = beta-D-GlcNAc-(1->4)-Mur2Ac(oyl-L-Ala-gamma-D-Glu-L-Lys-D-Ala-D-Ala)-di-trans,octa-cis-undecaprenyl diphosphate + UDP + H(+)
- MurI, Glutamate racemase (COG0796; EC 5.1.1.3): KIW23_RS04055 (WP_251315467.1, 263 aa), KIW23_RS05965 (WP_251314195.1, 220 aa)
  L-glutamate = D-glutamate
- DdlA, D-alanine-D-alanine ligase (COG1181; EC 6.3.2.4): KIW23_RS03110 (WP_251315316.1, 347 aa)
  2 D-alanine + ATP = D-alanyl-D-alanine + ADP + phosphate + H(+)
- Alr, Alanine racemase (COG0787; EC 5.1.1.1): KIW23_RS04100 (WP_251315473.1, 371 aa)
  L-alanine = D-alanine
